MapMan bin: mitochondrial electron transport / ATP synthesis > NADH-DH > complex I
Species: Physcomitrium patens
Database: MapMan bin assignment (MapMan 3, cosmoss V1.6)
Identifier: 9.1.1
Parent bin: mitochondrial electron transport / ATP synthesis > NADH-DH
Child terms with annotated genes: mitochondrial electron transport / ATP synthesis > NADH-DH > complex I > carbonic anhydrase (5)

Genes assigned to this bin (7):
- Pp1s147_2V6.1
- Pp1s14_33V6.1
- Pp1s215_63V6.1
- Pp1s335_84V6.1
- Pp1s39_108V6.1
- Pp1s41_59V6.1
- Pp1s7_95V6.1

Further genes annotated to more specific terms (5):
- Pp1s2_482V6.1
- Pp1s13_238V6.1
- Pp1s207_12V6.1
- Pp1s31_190V6.1
- Pp1s38_289V6.1
